Pentose and glucuronate interconversion in Corynebacterium maris DSM 45190

Class: Carbohydrate metabolism. Proteins placed by automatic annotation (unreviewed entries).

Member: glucuronate isomerase (EC 5.3.1.12). Genes: uxaC (B841_10565, S5T4P5)
  D-glucuronate = D-fructuronate [RHEA:13049]
  aldehydo-D-galacturonate = keto-D-tagaturonate [RHEA:27702]
